Organism: Allochromatium palmeri. Proteins placed by automatic annotation (unreviewed entries).

Other members. Genes: GJ668_06890 (A0A6N8E961)

Pathway: UDP-alpha-D-xylose biosynthesis (nucleotide-sugar biosynthesis) in Allochromatium palmeri.
